Molybdopterin biosynthesis in Zobellia galactanivorans

Class: Cofactor biosynthesis. Proteins placed by automatic annotation (unreviewed entries).

Member: molybdopterin molybdotransferase (EC 2.10.1.1). Genes: moeA1 (zobellia_3214, G0L7E2), moeA2 (zobellia_3707, G0L808)
  adenylyl-molybdopterin + molybdate = Mo-molybdopterin + AMP + H(+) [RHEA:35047]
Member: GTP 3',8-cyclase (EC 4.1.99.22). Genes: moaA (zobellia_3681, G0L7Y5)
  GTP + AH2 + S-adenosyl-L-methionine = (8S)-3',8-cyclo-7,8-dihydroguanosine 5'-triphosphate + 5'-deoxyadenosine + L-methionine + A + H(+) [RHEA:49576]
Member: cyclic pyranopterin monophosphate synthase (EC 4.6.1.17). Genes: moaC (zobellia_3682, G0L7Y6)
  (8S)-3',8-cyclo-7,8-dihydroguanosine 5'-triphosphate = cyclic pyranopterin phosphate + diphosphate [RHEA:49580]
